Organism: Lihuaxuella thermophila. Proteins placed by automatic annotation (unreviewed entries).

Sub-pathway: XMP from IMP
Step 1 of 1: IMP dehydrogenase (EC 1.1.1.205). Genes: guaB (SAMN05444955_102246, A0A1H8BLC9)
  IMP + NAD(+) + H2O = XMP + NADH + H(+) [RHEA:11708]

Pathway: XMP biosynthesis via de novo pathway (purine metabolism) in Lihuaxuella thermophila.
